Organism: Coffea canephora
Source: MapMan bin assignment (PLAZA 5.0)

Genes assigned to this bin (2):
- Cc02_g30060
- Cc06_g18090

MapMan bin: Lipid metabolism > lipid degradation > glycerol metabolism > NAD-dependent glycerol-3-phosphate dehydrogenase
Identifier: 5.7.4.3
Parent bin: Lipid metabolism > lipid degradation > glycerol metabolism
